Nucleotide-binding domain, leucine rich repeat containing receptor (NLR) signaling pathways

Organism: Saccharomyces cerevisiae
Source: Reactome R-SCE-168643; GO: nucleotide-binding domain, leucine rich repeat containing receptor signaling pathway (GO:0035872)

Inferred computationally, by protein orthology, from the curated human pathway; names of forms and residue numbers follow that pathway's proteins.

Part of: Innate Immune System
Sub-pathways:
- Inflammasomes
- NOD1/2 Signaling Pathway

PMID: 15967716, 18446235, 12830145, 18928408, 17875812, 21245903

Genes (sub-pathways included) (7): HOG1, HSP82, MKK1, MKK2, PBS2, SGT1, STE7